Histidine metabolism - Gallaecimonas kandeliae
KEGG pathway gkn00340
Organism: Gallaecimonas kandeliae (Prokaryotes > Bacteria > Enterobacteria > Gallaecimonas)
Projected from a reference pathway through KEGG orthologs, so not all of it need apply to this organism.
Class: Metabolism > Amino acid metabolism

Histidine biosynthesis, PRPP => histidine (module M00026, complete in this genome):
Step 1: 5-Phospho-alpha-D-ribose 1-diphosphate <=> 1-(5-Phospho-D-ribosyl)-ATP. 1-(5-Phospho-D-ribosyl)-ATP + Diphosphate <=> ATP + 5-Phospho-alpha-D-ribose 1-diphosphate (R01071, EC 2.4.2.17). Catalysed by ATP phosphoribosyltransferase: hisG (PVT67_12095).
Step 2: 1-(5-Phospho-D-ribosyl)-ATP => Phosphoribosyl-AMP. 1-(5-Phospho-D-ribosyl)-ATP + H2O <=> Phosphoribosyl-AMP + Diphosphate (R04035, EC 3.6.1.31). Catalysed by phosphoribosyl-AMP cyclohydrolase / phosphoribosyl-ATP pyrophosphohydrolase: hisIE (PVT67_12130).
Step 3: Phosphoribosyl-AMP => 5-(5-Phospho-D-ribosylaminoformimino)-1-(5-phosphoribosyl)-imidazole-4-carboxamide. Phosphoribosyl-AMP + H2O <=> 5-(5-Phospho-D-ribosylaminoformimino)-1-(5-phosphoribosyl)-imidazole-4-carboxamide (R04037, EC 3.5.4.19). Catalysed by phosphoribosyl-AMP cyclohydrolase / phosphoribosyl-ATP pyrophosphohydrolase: hisIE.
Step 4: 5-(5-Phospho-D-ribosylaminoformimino)-1-(5-phosphoribosyl)-imidazole-4-carboxamide <=> N-(5'-Phospho-D-1'-ribulosylformimino)-5-amino-1-(5''-phospho-D-ribosyl)-4-imidazolecarboxamide (R04640, EC 5.3.1.16). Catalysed by phosphoribosylformimino-5-aminoimidazole carboxamide ribotide isomerase: PVT67_12120.
Step 5: N-(5'-Phospho-D-1'-ribulosylformimino)-5-amino-1-(5''-phospho-D-ribosyl)-4-imidazolecarboxamide => D-erythro-1-(Imidazol-4-yl)glycerol 3-phosphate. N-(5'-Phospho-D-1'-ribulosylformimino)-5-amino-1-(5''-phospho-D-ribosyl)-4-imidazolecarboxamide + L-Glutamine <=> D-erythro-1-(Imidazol-4-yl)glycerol 3-phosphate + 1-(5'-Phosphoribosyl)-5-amino-4-imidazolecarboxamide + L-Glutamate (R04558, EC 4.3.2.10). Catalysed by imidazole glycerol-phosphate synthase subunit HisF: hisF (PVT67_12125); imidazole glycerol-phosphate synthase subunit HisH: hisH (PVT67_12115).
Step 6: D-erythro-1-(Imidazol-4-yl)glycerol 3-phosphate => 3-(Imidazol-4-yl)-2-oxopropyl phosphate. D-erythro-1-(Imidazol-4-yl)glycerol 3-phosphate <=> 3-(Imidazol-4-yl)-2-oxopropyl phosphate + H2O (R03457, EC 4.2.1.19). Catalysed by imidazoleglycerol-phosphate dehydratase / histidinol-phosphatase: hisB (PVT67_12110).
Step 7: 3-(Imidazol-4-yl)-2-oxopropyl phosphate <=> L-Histidinol phosphate. L-Histidinol phosphate + 2-Oxoglutarate <=> 3-(Imidazol-4-yl)-2-oxopropyl phosphate + L-Glutamate (R03243, EC 2.6.1.9). Catalysed by histidinol-phosphate aminotransferase: hisC (PVT67_12105).
Step 8: L-Histidinol phosphate => L-Histidinol. L-Histidinol phosphate + H2O <=> L-Histidinol + Orthophosphate (R03013, EC 3.1.3.15). Catalysed by imidazoleglycerol-phosphate dehydratase / histidinol-phosphatase: hisB.
Step 9: L-Histidinol => L-Histidinal. L-Histidinol + NAD+ <=> L-Histidinal + NADH + H+ (R03012, EC 1.1.1.23). Catalysed by histidinol dehydrogenase: hisD (PVT67_12100).
Step 10: L-Histidinal => L-Histidine. L-Histidinal + H2O + NAD+ <=> L-Histidine + NADH + H+ (R01163, EC 1.1.1.23). Catalysed by histidinol dehydrogenase: hisD.

Histidine degradation, histidine => N-formiminoglutamate => glutamate (module M00045, complete in this genome):
Step 1: L-Histidine => Urocanate. L-Histidine <=> Urocanate + Ammonia (R01168, EC 4.3.1.3). Catalysed by histidine ammonia-lyase: PVT67_09815, hutH (PVT67_17155).
Step 2: Urocanate => 4-Imidazolone-5-propanoate. 4-Imidazolone-5-propanoate <=> Urocanate + H2O (R02914, EC 4.2.1.49). Catalysed by urocanate hydratase: hutU (PVT67_17150).
Step 3: 4-Imidazolone-5-propanoate => N-Formimino-L-glutamate. 4-Imidazolone-5-propanoate + H2O <=> N-Formimino-L-glutamate (R02288, EC 3.5.2.7). Catalysed by imidazolonepropionase: hutI (PVT67_17140).
Step 4: N-Formimino-L-glutamate => N-Formyl-L-glutamate. Reaction R02286. No gene is listed for this step.
Step 5: N-Formyl-L-glutamate => L-Glutamate. Reaction R00525. No gene is listed for this step.
- Alternative to steps 4-5: N-Formimino-L-glutamate => L-Glutamate. N-Formimino-L-glutamate + H2O <=> L-Glutamate + Formamide (R02285, EC 3.5.3.8). Catalysed by formiminoglutamase: PVT67_17105.

Further reactions:
- L-Glutamate + L-Cysteine => gamma-L-Glutamyl-L-cysteine. ATP + L-Glutamate + L-Cysteine <=> ADP + Orthophosphate + gamma-L-Glutamyl-L-cysteine (R00894, EC 6.3.2.2). Catalysed by glutamate---cysteine ligase: gshA (PVT67_04230).

Modules complete in this genome:
- Histidine biosynthesis, PRPP => histidine (M00026)
- Histidine degradation, histidine => N-formiminoglutamate => glutamate (M00045)
